One subsystem of Gut microbiome atlas model msp_0953, a genome-scale metabolic model of unclassified Gemmiger (metagenomic species pangenome msp_0953): 36 reactions.
The model file names no subsystems; reactions are grouped by the subsystem or pathway that their identifiers have in BiGG, VMH, KEGG or MetaCyc, so a group may be only a fragment of its pathway.

1. Acetyl-CoA:carbon-dioxide ligase (ADP-forming), EC 6.4.1.2
   ATP + Acetyl-CoA + H2CO3 <=> ADP + Phosphate + H+ + Malonyl-CoA  (cytosol)

2. Palmitate:CoA ligase (AMP-forming), EC 6.2.1.3
   ATP + CoA + H+ + Palmitate => PPi + AMP + Palmitoyl-CoA  (cytosol)

3. (3R)-3-Hydroxybutanoyl-[acyl-carrier-protein] hydro-lyase, EC 4.2.1.58
   (R)-3-Hydroxybutanoyl-[acyl-carrier protein] <=> H2O + But-2-enoyl-[acyl-carrier protein]  (cytosol)

4. Butyryl-[acyl-carrier protein]:malonyl-CoA, EC 1.3.1.9, 2.3.1.86
   NADH + H+ + But-2-enoyl-[acyl-carrier protein] => NAD + Butyryl-ACP  (cytosol)

5. butyryl-[acyl-carrier protein]:malonyl-[acyl-carrier-protein], EC 2.3.1.41, 2.3.1.85, 2.3.1.86, 2.3.1.179, 2.3.1.180
   H+ + Butyryl-ACP + Malonyl-acyl-carrierprotein- => CO2 + 3-Oxohexanoyl-[acp] + ACP  (cytosol)

6. (3R)-3-Hydroxyhexanoyl-[acyl-carrier-protein]:NADP+ oxidoreductase, EC 1.1.1.100, 2.3.1.85, 2.3.1.86
   NADPH + H+ + 3-Oxohexanoyl-[acp] => NADP + D-3-Hydroxyhexanoyl-[acp]  (cytosol)

7. (3R)-3-Hydroxybutanoyl-[acyl-carrier-protein] hydro-lyase, EC 2.3.1.85, 2.3.1.86, 4.2.1.58
   D-3-Hydroxyhexanoyl-[acp] <=> H2O + (2E)-Hexenoyl-[acp]  (cytosol)

8. Hexanoyl-[acyl-carrier protein]:malonyl-CoA, EC 1.3.1.9, 2.3.1.86
   NADH + H+ + (2E)-Hexenoyl-[acp] => NAD + Hexanoyl-ACP  (cytosol)

9. hexanoyl-[acyl-carrier protein]:malonyl-[acyl-carrier-protein], EC 2.3.1.41, 2.3.1.85, 2.3.1.86, 2.3.1.179, 2.3.1.180
   H+ + Hexanoyl-ACP + Malonyl-acyl-carrierprotein- => CO2 + 3-oxooctanoyl-acp + ACP  (cytosol)

10. (3R)-3-Hydroxyoctanoyl-[acyl-carrier-protein]:NADP+ oxidoreductase, EC 1.1.1.100, 2.3.1.85, 2.3.1.86
   NADPH + H+ + 3-oxooctanoyl-acp => NADP + (R)-3-Hydroxyoctanoyl-[acyl-carrier protein]  (cytosol)

11. (3R)-3-Hydroxybutanoyl-[acyl-carrier-protein] hydro-lyase, EC 2.3.1.85, 2.3.1.86, 4.2.1.58, 4.2.1.59, 4.2.1.61
   (R)-3-Hydroxyoctanoyl-[acyl-carrier protein] <=> H2O + (2E)-Octenoyl-[acp]  (cytosol)

12. Octanoyl-[acyl-carrier protein]:malonyl-CoA, EC 1.3.1.9, 2.3.1.86
   NADH + H+ + (2E)-Octenoyl-[acp] => NAD + Octanoyl-ACP  (cytosol)

13. Octanoyl-[acyl-carrier protein]:malonyl-[acyl-carrier-protein], EC 2.3.1.41, 2.3.1.85, 2.3.1.86, 2.3.1.179, 2.3.1.180
   H+ + Octanoyl-ACP + Malonyl-acyl-carrierprotein- => CO2 + 3-oxodecanoyl-acp + ACP  (cytosol)

14. (3R)-3-Hydroxydecanoyl-[acyl-carrier-protein]:NADP+ oxidoreductase, EC 1.1.1.100, 2.3.1.85, 2.3.1.86
   NADPH + H+ + 3-oxodecanoyl-acp => NADP + (R)-3-Hydroxydecanoyl-[acyl-carrier protein]  (cytosol)

15. (3R)-3-Hydroxybutanoyl-[acyl-carrier-protein] hydro-lyase, EC 2.3.1.85, 2.3.1.86, 4.2.1.58, 4.2.1.60, 4.2.1.61
   (R)-3-Hydroxydecanoyl-[acyl-carrier protein] <=> H2O + (2E)-Decenoyl-[acp]  (cytosol)

16. Decanoyl-[acyl-carrier protein]:malonyl-CoA, EC 1.3.1.9, 2.3.1.86
   NADH + H+ + (2E)-Decenoyl-[acp] => NAD + Decanoyl-ACP  (cytosol)

17. Decanoyl-[acyl-carrier protein]:malonyl-[acyl-carrier-protein], EC 2.3.1.41, 2.3.1.85, 2.3.1.86, 2.3.1.179, 2.3.1.180
   H+ + Decanoyl-ACP + Malonyl-acyl-carrierprotein- => CO2 + 3-oxododecanoyl-acp + ACP  (cytosol)

18. (3R)-3-Hydroxydodecanoyl-[acyl-carrier-protein]:NADP+ oxidoreductase, EC 1.1.1.100, 2.3.1.85, 2.3.1.86
   NADPH + H+ + 3-oxododecanoyl-acp => NADP + D-3-Hydroxydodecanoyl-[acp]  (cytosol)

19. (3R)-3-Hydroxybutanoyl-[acyl-carrier-protein] hydro-lyase, EC 2.3.1.85, 2.3.1.86, 4.2.1.58, 4.2.1.60, 4.2.1.61
   D-3-Hydroxydodecanoyl-[acp] <=> H2O + (2E)-Dodecenoyl-[acp]  (cytosol)

20. Dodecanoyl-[acyl-carrier protein]:malonyl-CoA, EC 1.3.1.9, 2.3.1.86
   NADH + H+ + (2E)-Dodecenoyl-[acp] => NAD + Dodecanoyl-ACP  (cytosol)

21. dodecanoyl-[acyl-carrier-protein]:malonyl-[acyl-carrier-protein], EC 2.3.1.41, 2.3.1.85, 2.3.1.86, 2.3.1.179, 2.3.1.180
   H+ + Dodecanoyl-ACP + Malonyl-acyl-carrierprotein- => CO2 + 3-oxotetradecanoyl-acp + ACP  (cytosol)

22. (3R)-3-Hydroxytetradecanoyl-[acyl-carrier-protein]:NADP+, EC 1.1.1.100, 2.3.1.85, 2.3.1.86
   NADPH + H+ + 3-oxotetradecanoyl-acp => NADP + HMA  (cytosol)

23. (3R)-3-Hydroxypalmitoyl-[acyl-carrier-protein] hydro-lyase, EC 2.3.1.85, 2.3.1.86, 4.2.1.61
   HMA <=> H2O + (2E)-Tetradecenoyl-[acp]  (cytosol)

24. Tetradecanoyl-[acyl-carrier protein]:malonyl-CoA, EC 1.3.1.9, 2.3.1.86
   NADH + H+ + (2E)-Tetradecenoyl-[acp] => NAD + Myristoyl-ACP  (cytosol)

25. Tetradecanoyl-[acyl-carrier protein]:malonyl-[acyl-carrier-protein], EC 2.3.1.41, 2.3.1.85, 2.3.1.86, 2.3.1.179, 2.3.1.180
   H+ + Myristoyl-ACP + Malonyl-acyl-carrierprotein- => CO2 + 3-oxohexadecanoyl-acp + ACP  (cytosol)

26. (3R)-3-Hydroxypalmitoyl-[acyl-carrier-protein]:NADP+ oxidoreductase, EC 1.1.1.100, 2.3.1.85, 2.3.1.86
   NADPH + H+ + 3-oxohexadecanoyl-acp => NADP + R-3-hydroxypalmitoyl-acyl-carrierprotein-  (cytosol)

27. (3R)-3-Hydroxypalmitoyl-[acyl-carrier-protein] hydro-lyase, EC 2.3.1.85, 2.3.1.86, 4.2.1.61
   R-3-hydroxypalmitoyl-acyl-carrierprotein- <=> H2O + (2E)-Hexadecenoyl-[acp]  (cytosol)

28. Hexadecanoyl-[acyl-carrier protein]:malonyl-CoA, EC 1.3.1.9, 2.3.1.86
   NADH + H+ + (2E)-Hexadecenoyl-[acp] => NAD + hexadecanoyl-acp  (cytosol)

29. Dodecanoyl-[acyl-carrier-protein] hydrolase, EC 3.1.2.21, 3.1.2.14
   H2O + Dodecanoyl-ACP => H+ + ddca + ACP  (cytosol)

30. fatty-acyl-ACP hydrolase, EC 3.1.2.14, 3.1.2.-
   H2O + Decanoyl-ACP => H+ + Decanoate + ACP  (cytosol)

31. fatty-acyl-ACP hydrolase, EC 3.1.2.14, 3.1.2.-
   H2O + Octanoyl-ACP => H+ + octanoate + ACP  (cytosol)

32. (3R)-3-Hydroxybutanoyl-[acyl-carrier protein]:NADP+ oxidoreductase, EC 1.1.1.100, 2.3.1.85, 2.3.1.86
   NADP + (R)-3-Hydroxybutanoyl-[acyl-carrier protein] <=> NADPH + H+ + Acetoacetyl-ACP  (cytosol)

33. Acyl-[acyl-carrier-protein]:malonyl-[acyl-carrier-protein], EC 2.3.1.41, 2.3.1.85, 2.3.1.86, 2.3.1.179, 2.3.1.180
   H+ + Malonyl-acyl-carrierprotein- + Acetyl-ACP => CO2 + Acetoacetyl-ACP + ACP  (cytosol)

34. 3oxoacyl-acp reductase (c18:0), EC 1.1.1.100
   NADPH + H+ + 3-Oxostearoyl-[acp] => NADP + 3-Hydroxystearoyl-[acp]  (cytosol)

35. 3hydroxyacyl-acp dehydratase (c18:0), EC 4.2.1.-
   H2O + (2E)-Octadecenoyl-[acp] => 3-Hydroxystearoyl-[acp]  (cytosol)

36. rxn07579, EC 1.3.1.-
   NADH + H+ + (2E)-Octadecenoyl-[acp] => NAD + Stearoyl-[acyl-carrier protein]  (cytosol)

Subsystem: Fatty acid biosynthesis